[NiFe] hydrogenase maturation in Clostridium liquoris

Class: Protein modification. Proteins placed by automatic annotation (unreviewed entries).

Member. Genes: hypF (CLLI_21590, A0A2T0B1R0)
  C-terminal L-cysteinyl-[HypE protein] + carbamoyl phosphate + ATP + H2O = C-terminal S-carboxamide-L-cysteinyl-[HypE protein] + AMP + phosphate + diphosphate + H(+) [RHEA:55636]
